One subsystem of EMBL GEMs Bradyrhizobium erythrophlei GAS138, a genome-scale metabolic model of Bradyrhizobium erythrophlei GAS138: 5 reactions and 4 genes.
The model file names no subsystems; reactions are grouped by the subsystem or pathway that their identifiers have in BiGG, VMH, KEGG or MetaCyc, so a group may be only a fragment of its pathway.

1. Catechol 2 3 dioxygenase, EC 1.13.11.2
   O2 + Catechol => 2-Hydroxymuconate semialdehyde  (cytosol)
   Genes: WP_079601825.1

2. 2 Hydroxymuconate semialdehyde, EC 1.2.1.85
   H2O + NAD+ + 2-Hydroxymuconate semialdehyde => 3 H+ + NADH + 2-Hydroxymuconate  (cytosol)
   Genes: WP_079601167.1

3. 4 oxalocrotonate tautomerase, EC 5.3.2.6
   2-Hydroxymuconate <=> 4-oxalocrotonate  (cytosol)

4. 4 oxalocrotonate decarboxylase
   H+ + 4-oxalocrotonate => CO2 + 2-Oxopent-4-enoate  (cytosol)
   Genes: WP_079600233.1

5. 2 hydroxymuconic semi aldehyde, EC 3.7.1.9
   H2O + 2-Hydroxymuconate semialdehyde => Formate + 2 H+ + 2-Oxopent-4-enoate  (cytosol)
   Genes: WP_079600871.1

Genes: WP_079600233.1, WP_079601825.1, WP_079601167.1, WP_079600871.1

Subsystem: Aromatic Compounds Degradation, Toluene Pathway